Organism: Oryza sativa ssp. indica
Source: MapMan bin assignment (PLAZA 5.0)

Genes assigned to this bin (2):
- OsR498G0100835400.01
- OsR498G0509787700.01

MapMan bin: Cellular respiration > tricarboxylic acid cycle > 2-oxoglutarate dehydrogenase complex > dihydrolipoamide dehydrogenase component E3
Identifier: 2.3.4.3
Parent bin: Cellular respiration > tricarboxylic acid cycle > 2-oxoglutarate dehydrogenase complex
